# Thiamine metabolism - Pseudomonas tructae
KEGG pathway ptk00730
Organism: Pseudomonas tructae (Prokaryotes > Bacteria > other Gammaproteobacteria > Pseudomonas)
Genes are placed on KEGG's reference pathway by orthology. The organism may not use every step.
Class: Metabolism > Metabolism of cofactors and vitamins

Thiamine biosynthesis, prokaryotes, AIR (+ DXP/glycine) => TMP/TPP (module M00895, partly present):
1) Sulfur-carrier protein => Adenylyl-[sulfur-carrier protein]. Reaction R07459. No gene is listed for this step.
2) Adenylyl-[sulfur-carrier protein] => Thiocarboxy-[sulfur-carrier protein]. [Enzyme]-S-sulfanylcysteine + Adenylyl-[sulfur-carrier protein] + Reduced acceptor <=> AMP + Thiocarboxy-[sulfur-carrier protein] + [Enzyme]-cysteine + Acceptor (R07461, EC 2.8.1.4). Catalysed by tRNA uracil 4-sulfurtransferase: thiI (EXN22_03260).
3) New starting compound: Glycine => Iminoglycine. Glycine + Oxygen <=> Iminoglycine + Hydrogen peroxide (R07463, EC 1.4.3.19). Catalysed by glycine oxidase: thiO (EXN22_23520).
4) 1-Deoxy-D-xylulose 5-phosphate + Iminoglycine + Thiocarboxy-[sulfur-carrier protein] => 2-[(2R,5Z)-2-Carboxy-4-methylthiazol-5(2H)-ylidene]ethyl phosphate. 1-Deoxy-D-xylulose 5-phosphate + Iminoglycine + Thiocarboxy-[sulfur-carrier protein] <=> 2-[(2R,5Z)-2-Carboxy-4-methylthiazol-5(2H)-ylidene]ethyl phosphate + Sulfur-carrier protein + 2 H2O (R10247, EC 2.8.1.10). Catalysed by thiazole synthase: EXN22_02840.
5) 2-[(2R,5Z)-2-Carboxy-4-methylthiazol-5(2H)-ylidene]ethyl phosphate => 2-(2-Carboxy-4-methylthiazol-5-yl)ethyl phosphate. Reaction R09977. No gene is listed for this step.
6) New starting compound: Aminoimidazole ribotide => 4-Amino-2-methyl-5-(phosphooxymethyl)pyrimidine. Aminoimidazole ribotide + S-Adenosyl-L-methionine <=> 4-Amino-2-methyl-5-(phosphooxymethyl)pyrimidine + 5'-Deoxyadenosine + L-Methionine + Formate + CO (R03472, EC 4.1.99.17). Catalysed by phosphomethylpyrimidine synthase: thiC (EXN22_03855).
7) 4-Amino-2-methyl-5-(phosphooxymethyl)pyrimidine => 4-Amino-5-hydroxymethyl-2-methylpyrimidine diphosphate. ATP + 4-Amino-2-methyl-5-(phosphooxymethyl)pyrimidine <=> ADP + 4-Amino-5-hydroxymethyl-2-methylpyrimidine diphosphate (R04509, EC 2.7.4.7). Catalysed by hydroxymethylpyrimidine/phosphomethylpyrimidine kinase: EXN22_24155.
8) 4-Amino-5-hydroxymethyl-2-methylpyrimidine diphosphate + 2-(2-Carboxy-4-methylthiazol-5-yl)ethyl phosphate => Thiamin monophosphate. 4-Amino-5-hydroxymethyl-2-methylpyrimidine diphosphate + 2-(2-Carboxy-4-methylthiazol-5-yl)ethyl phosphate <=> Thiamin monophosphate + Diphosphate + CO2 (R10712, EC 2.5.1.3). Catalysed by thiamine-phosphate pyrophosphorylase: EXN22_24160.
9) Thiamin monophosphate => Thiamin diphosphate. ATP + Thiamin monophosphate <=> ADP + Thiamin diphosphate (R00617, EC 2.7.4.16). Catalysed by thiamine-monophosphate kinase: thiL (EXN22_24530).

Thiamine salvage pathway, HMP/HET => TMP (module M00899, partly present):
1) 5-(2-Hydroxyethyl)-4-methylthiazole => 4-Methyl-5-(2-phosphooxyethyl)thiazole. Reaction R04448. No gene is listed for this step.
2) New starting compound: 4-Amino-5-hydroxymethyl-2-methylpyrimidine => 4-Amino-2-methyl-5-(phosphooxymethyl)pyrimidine. ATP + 4-Amino-5-hydroxymethyl-2-methylpyrimidine <=> ADP + 4-Amino-2-methyl-5-(phosphooxymethyl)pyrimidine (R03471, EC 2.7.1.49). Catalysed by hydroxymethylpyrimidine/phosphomethylpyrimidine kinase: EXN22_24155.
3) 4-Amino-2-methyl-5-(phosphooxymethyl)pyrimidine => 4-Amino-5-hydroxymethyl-2-methylpyrimidine diphosphate. Reaction R04509 (EXN22_24155), as in step 7 of module M00895.
4) 4-Amino-5-hydroxymethyl-2-methylpyrimidine diphosphate + 4-Methyl-5-(2-phosphooxyethyl)thiazole => Thiamin monophosphate. 4-Amino-5-hydroxymethyl-2-methylpyrimidine diphosphate + 4-Methyl-5-(2-phosphooxyethyl)thiazole <=> Diphosphate + Thiamin monophosphate (R03223, EC 2.5.1.3). Catalysed by thiamine-phosphate pyrophosphorylase: EXN22_24160.

Further reactions:
  Thiamin monophosphate => Thiamine. Thiamin monophosphate + H2O <=> Thiamine + Orthophosphate (R02135, EC 3.1.3.100). Catalysed by ribosome biogenesis GTPase / thiamine phosphate phosphatase: rsgA (EXN22_03955).
  Thiamin diphosphate => Thiamin monophosphate. Thiamin diphosphate + H2O <=> Thiamin monophosphate + Orthophosphate (R00615, EC 3.6.1.-). Catalysed by ribosome biogenesis GTPase / thiamine phosphate phosphatase: rsgA.
  Thiamin diphosphate => Thiamin triphosphate. Thiamin diphosphate + ADP <=> Thiamin triphosphate + AMP (R11319, EC 2.7.4.3). Catalysed by adenylate kinase: EXN22_07260.
  Thiamine => 4-Amino-5-hydroxymethyl-2-methylpyrimidine + 5-(2-Hydroxyethyl)-4-methylthiazole. Thiamine + H2O <=> 4-Amino-5-hydroxymethyl-2-methylpyrimidine + 5-(2-Hydroxyethyl)-4-methylthiazole + H+ (R02133, EC 3.5.99.2). Catalysed by thiaminase (transcriptional activator TenA): tenA (EXN22_13520), EXN22_13525.
  4-Amino-5-aminomethyl-2-methylpyrimidine => 4-Amino-5-hydroxymethyl-2-methylpyrimidine. 4-Amino-5-aminomethyl-2-methylpyrimidine + H2O <=> 4-Amino-5-hydroxymethyl-2-methylpyrimidine + Ammonia (R09993, EC 3.5.99.2). Catalysed by thiaminase (transcriptional activator TenA): tenA, EXN22_13525.
  D-Glyceraldehyde 3-phosphate + Pyruvate => 1-Deoxy-D-xylulose 5-phosphate. Pyruvate + D-Glyceraldehyde 3-phosphate <=> 1-Deoxy-D-xylulose 5-phosphate + CO2 (R05636, EC 2.2.1.7). Catalysed by 1-deoxy-D-xylulose-5-phosphate synthase: EXN22_24495.
  [Enzyme]-cysteine + L-Cysteine => [Enzyme]-S-sulfanylcysteine. [Enzyme]-cysteine + L-Cysteine <=> [Enzyme]-S-sulfanylcysteine + L-Alanine (R07460, EC 2.8.1.7). Catalysed by cysteine desulfurase: EXN22_06045, EXN22_10570.
